Riboflavin biosynthesis in Aquibacillus halophilus

Class: Cofactor biosynthesis. Proteins placed by automatic annotation (unreviewed entries).

Sub-pathway: 2-hydroxy-3-oxobutyl phosphate from D-ribulose 5-phosphate
Step 1 of 1: 3,4-dihydroxy-2-butanone-4-phosphate synthase (EC 4.1.99.12); GTP cyclohydrolase II (EC 3.5.4.25). Genes: ribBA (GH741_13525, A0A6A8DR57)
  D-ribulose 5-phosphate = (2S)-2-hydroxy-3-oxobutyl phosphate + formate + H(+) [RHEA:18457]
  GTP + 4 H2O = 2,5-diamino-6-hydroxy-4-(5-phosphoribosylamino)-pyrimidine + formate + 2 phosphate + 3 H(+) [RHEA:23704]

Sub-pathway: 5-amino-6-(D-ribitylamino)uracil from GTP
Step 2 of 4: diaminohydroxyphosphoribosylaminopyrimidine deaminase (EC 3.5.4.26); 5-amino-6-(5-phosphoribosylamino)uracil reductase (EC 1.1.1.193). Genes: ribD (GH741_13535, A0A6A8DDP5)
  2,5-diamino-6-hydroxy-4-(5-phosphoribosylamino)-pyrimidine + H2O + H(+) = 5-amino-6-(5-phospho-D-ribosylamino)uracil + NH4(+) [RHEA:21868]
  5-amino-6-(5-phospho-D-ribitylamino)uracil + NADP(+) = 5-amino-6-(5-phospho-D-ribosylamino)uracil + NADPH + H(+) [RHEA:17845]

Sub-pathway: riboflavin from 2-hydroxy-3-oxobutyl phosphate and 5-amino-6-(D-ribitylamino)uracil
Step 1 of 2: 6,7-dimethyl-8-ribityllumazine synthase (EC 2.5.1.78). Genes: ribH (GH741_13520, A0A6A8DIW2)
  (2S)-2-hydroxy-3-oxobutyl phosphate + 5-amino-6-(D-ribitylamino)uracil = 6,7-dimethyl-8-(1-D-ribityl)lumazine + phosphate + 2 H2O + H(+) [RHEA:26152]
